XMP biosynthesis via salvage pathway in Neptunomonas antarctica

Class: Purine metabolism. Proteins placed by automatic annotation (unreviewed entries).

Sub-pathway: XMP from xanthine
Step 1 of 1: xanthine phosphoribosyltransferase (EC 2.4.2.22); hypoxanthine phosphoribosyltransferase (EC 2.4.2.8). Genes: gpt (SAMN05421760_10179, A0A1N7IT69)
  XMP + diphosphate = xanthine + 5-phospho-alpha-D-ribose 1-diphosphate [RHEA:10800]
  GMP + diphosphate = guanine + 5-phospho-alpha-D-ribose 1-diphosphate [RHEA:25424]
  IMP + diphosphate = hypoxanthine + 5-phospho-alpha-D-ribose 1-diphosphate [RHEA:17973]
